Pathway: Phenylalanine, tyrosine and tryptophan biosynthesis - Haloplanus aerogenes
KEGG pathway haer00400
Organism: Haloplanus aerogenes (Prokaryotes > Archaea > Methanobacteriota > Haloplanus)
The steps and any description are KEGG's general ones. This genome's genes are matched to them by orthology.
Class: Metabolism > Amino acid metabolism

## Tryptophan biosynthesis, chorismate => tryptophan (module M00023, complete in this genome)
1. Chorismate => Anthranilate. Chorismate + Ammonia <=> Anthranilate + Pyruvate + H2O (R00985, EC 4.1.3.27). Catalysed by anthranilate synthase component I: trpE (DU502_13045), pabB (DU502_15120); anthranilate synthase component II: DU502_15125, DU502_13050. Alternatively: Chorismate + L-Glutamine <=> Anthranilate + Pyruvate + L-Glutamate (R00986, EC 4.1.3.27). Catalysed by anthranilate synthase component I: trpE, pabB; anthranilate synthase component II: DU502_15125, DU502_13050.
2. Anthranilate <=> N-(5-Phospho-D-ribosyl)anthranilate. N-(5-Phospho-D-ribosyl)anthranilate + Diphosphate <=> Anthranilate + 5-Phospho-alpha-D-ribose 1-diphosphate (R01073, EC 2.4.2.18). Catalysed by anthranilate phosphoribosyltransferase: trpD (DU502_13035), DU502_00840.
3. N-(5-Phospho-D-ribosyl)anthranilate <=> 1-(2-Carboxyphenylamino)-1-deoxy-D-ribulose 5-phosphate (R03509, EC 5.3.1.24). Catalysed by phosphoribosylanthranilate isomerase: DU502_13040.
4. 1-(2-Carboxyphenylamino)-1-deoxy-D-ribulose 5-phosphate <=> Indoleglycerol phosphate. 1-(2-Carboxyphenylamino)-1-deoxy-D-ribulose 5-phosphate <=> Indoleglycerol phosphate + CO2 + H2O (R03508, EC 4.1.1.48). Catalysed by indole-3-glycerol phosphate synthase: DU502_05950.
5. Indoleglycerol phosphate <=> L-Tryptophan. L-Serine + Indoleglycerol phosphate <=> L-Tryptophan + D-Glyceraldehyde 3-phosphate + H2O (R02722, EC 4.2.1.20). Catalysed by tryptophan synthase alpha chain: DU502_05960; tryptophan synthase beta chain: trpB (DU502_09335), trpB (DU502_05955).

## Shikimate pathway, phosphoenolpyruvate + erythrose-4P => chorismate (module M00022, partly present)
1. Phosphoenolpyruvate + D-Erythrose 4-phosphate => 2-Dehydro-3-deoxy-D-arabino-heptonate 7-phosphate. Reaction R01826. No gene is listed for this step.
2. 2-Dehydro-3-deoxy-D-arabino-heptonate 7-phosphate => 3-Dehydroquinate. Reaction R03083. No gene is listed for this step.
3. 3-Dehydroquinate <=> 3-Dehydroshikimate. 3-Dehydroquinate <=> 3-Dehydroshikimate + H2O (R03084, EC 4.2.1.10). Catalysed by 3-dehydroquinate dehydratase I: DU502_05895.
4. 3-Dehydroshikimate <=> Shikimate. Shikimate + NADP+ <=> 3-Dehydroshikimate + NADPH + H+ (R02413, EC 1.1.1.25). Catalysed by shikimate dehydrogenase: DU502_06785.
5. Shikimate => Shikimate 3-phosphate. ATP + Shikimate <=> ADP + Shikimate 3-phosphate (R02412, EC 2.7.1.71). Catalysed by shikimate kinase: DU502_06555.
6. Shikimate 3-phosphate <=> 5-O-(1-Carboxyvinyl)-3-phosphoshikimate. Phosphoenolpyruvate + Shikimate 3-phosphate <=> Orthophosphate + 5-O-(1-Carboxyvinyl)-3-phosphoshikimate (R03460, EC 2.5.1.19). Catalysed by 3-phosphoshikimate 1-carboxyvinyltransferase: aroA (DU502_06410).
7. 5-O-(1-Carboxyvinyl)-3-phosphoshikimate => Chorismate. 5-O-(1-Carboxyvinyl)-3-phosphoshikimate <=> Chorismate + Orthophosphate (R01714, EC 4.2.3.5). Catalysed by chorismate synthase: DU502_06405.

## Phenylalanine biosynthesis, chorismate => phenylpyruvate => phenylalanine (module M00024, partly present)
1. Chorismate <=> Prephenate (R01715, EC 5.4.99.5). Catalysed by chorismate mutase: DU502_06560.
2. Prephenate => Phenylpyruvate. Prephenate <=> Phenylpyruvate + H2O + CO2 (R01373, EC 4.2.1.51). Catalysed by prephenate dehydratase: pheA (DU502_04445).
3. Phenylpyruvate <=> L-Phenylalanine. L-Phenylalanine + 2-Oxoglutarate <=> Phenylpyruvate + L-Glutamate (R00694, EC 2.6.1.1, 2.6.1.9). Catalysed by aspartate aminotransferase: DU502_08295, DU502_09485, DU502_06840, DU502_04760; histidinol-phosphate aminotransferase: DU502_06345.

## Tyrosine biosynthesis, chorismate => HPP => tyrosine (module M00025, partly present)
1. Chorismate <=> Prephenate. Reaction R01715 (DU502_06560), as in step 1 of module M00024.
2. Prephenate <=> 3-(4-Hydroxyphenyl)pyruvate. Prephenate + NAD+ <=> 3-(4-Hydroxyphenyl)pyruvate + CO2 + NADH + H+ (R01728, EC 1.3.1.12). Catalysed by prephenate dehydrogenase: DU502_06620.
3. 3-(4-Hydroxyphenyl)pyruvate <=> L-Tyrosine. L-Tyrosine + 2-Oxoglutarate <=> 3-(4-Hydroxyphenyl)pyruvate + L-Glutamate (R00734, EC 2.6.1.1, 2.6.1.9). Catalysed by aspartate aminotransferase: DU502_08295, DU502_09485, DU502_06840, DU502_04760; histidinol-phosphate aminotransferase: DU502_06345.

## Further reactions
- L-Arogenate => L-Phenylalanine. L-Arogenate <=> L-Phenylalanine + H2O + CO2 (R00691, EC 4.2.1.51). Catalysed by prephenate dehydratase: pheA.
- Indoleglycerol phosphate <=> Indole. Indoleglycerol phosphate <=> Indole + D-Glyceraldehyde 3-phosphate (R02340, EC 4.2.1.20). Catalysed by tryptophan synthase alpha chain: DU502_05960; tryptophan synthase beta chain: trpB.
- Indole => L-Tryptophan. L-Serine + Indole <=> L-Tryptophan + H2O (R00674, EC 4.2.1.20). Catalysed by tryptophan synthase alpha chain: DU502_05960; tryptophan synthase beta chain: trpB.
- 6-Deoxy-5-ketofructose 1-phosphate + L-Aspartate 4-semialdehyde => 2-Amino-3,7-dideoxy-D-threo-hept-6-ulosonic acid. L-Aspartate 4-semialdehyde + 6-Deoxy-5-ketofructose 1-phosphate <=> 2-Amino-3,7-dideoxy-D-threo-hept-6-ulosonic acid + Hydroxypyruvaldehyde phosphate (R08568, EC 2.2.1.10). Catalysed by fructose-bisphosphate aldolase / 2-amino-3,7-dideoxy-D-threo-hept-6-ulosonate synthase: DU502_05965.
- 2-Amino-3,7-dideoxy-D-threo-hept-6-ulosonic acid => 3-Dehydroquinate. 2-Amino-3,7-dideoxy-D-threo-hept-6-ulosonic acid + H2O + NAD+ <=> 3-Dehydroquinate + Ammonia + NADH + H+ (R08569, EC 1.4.1.24). Catalysed by 3-dehydroquinate synthase II: DU502_05970.

## Modules complete in this genome
- Tryptophan biosynthesis, chorismate => tryptophan (M00023)
